Protein translocation > mitochondrion > outer mitochondrion membrane TOM translocation system > component Tom22
Triticum dicoccoides, MapMan bin assignment (PLAZA 5.0)

Identifier: 23.2.1.4
Parent bin: Protein translocation > mitochondrion > outer mitochondrion membrane TOM translocation system

Genes assigned to this bin (7):
- TRIDC2BG057930
- LOC119365001 (mitochondrial import receptor subunit TOM9-2-like)
- TRIDC7BG028500
- TRIDC2AG055170
- TRIDC7AG037520
- TRIDC4AG049880
- TRIDC5BG080890
